One subsystem of Path2Models BMID000000140447, a genome-scale metabolic model of Photorhabdus asymbiotica subsp. asymbiotica (strain ATCC 43949 / 3105-77): 20 reactions and 28 genes.
The model assigns no subsystems; reactions are grouped by the KEGG pathway of their KEGG reaction, so a group may be only a fragment of its pathway. Arrows are two-way because the pipeline did not curate directions.

1. D-glycero-beta-D-manno-heptose-7-phosphate aldose-ketose-isomerase, EC 5.3.1.28
   sedoheptulose 7-phosphate(2-) <-> D-glycero-beta-D-manno-heptose 7-phosphate  (intracellular)
   Genes: PAU_03260

2. ATP:D-glycero-beta-D-manno-heptose 7-phosphate 1-phosphotransferase, EC 2.7.1.167
   H(+) + D-glycero-beta-D-manno-heptose 1,7-bisphosphate + ADP <-> D-glycero-beta-D-manno-heptose 7-phosphate + ATP  (intracellular)
   Genes: PAU_03547

3. D-glycero-beta-D-manno-heptose 1,7-bisphosphate 7-phosphohydrolase, EC 3.1.3.82
   D-glycero-beta-D-manno-heptose 1,7-bisphosphate + H2O <-> D-glycero-beta-D-manno-heptose 1-phosphate + phosphate  (intracellular)
   Genes: PAU_00670 or MetaCyc_GJQ0_695_MONOMER

4. ATP:D-glycero-beta-D-manno-heptose 1-phosphate adenylyltransferase, EC 2.7.7.70
   H(+) + D-glycero-beta-D-manno-heptose 1-phosphate + ATP <-> diphosphate(3-) + ADP-D-glycero-D-manno-heptose(2-)  (intracellular)
   Genes: PAU_03547 or MetaCyc_GJQ0_3666_MONOMER

5. ADP-D-glycero-D-manno-heptose 6-epimerase, EC 5.1.3.20
   ADP-D-glycero-D-manno-heptose(2-) <-> ADP-L-glycero-beta-D-manno-heptose  (intracellular)
   Genes: PAU_04353 or MetaCyc_GJQ0_4509_MONOMER

6. CTP:3-deoxy-D-manno-octulosonate cytidylyltransferase, EC 2.7.7.38
   H(+) + diphosphate(3-) + CMP-3-deoxy-D-manno-octulosonate <-> CTP(3-) + 3-deoxy-D-manno-octulosonate  (intracellular)
   Genes: PAU_02816 or MetaCyc_GJQ0_2897_MONOMER

7. 3-Deoxy-D-manno-octulosonate-8-phosphate 8-phosphohydrolase, EC 3.1.3.45
   phosphate + 3-deoxy-D-manno-octulosonate <-> 8-phosphonato-3-deoxy-D-manno-oct-2-ulosonate(3-) + H2O  (intracellular)
   Genes: PAU_03675 or MetaCyc_GJQ0_3797_MONOMER

8. phosphoenolpyruvate:D-arabinose-5-phosphate C-(1-carboxyvinyl)transferase (phosphate-hydrolysing, 2-carboxy-2-oxoethyl-forming), EC 2.5.1.55, 4.1.2.16
   D-arabinose 5-phosphate + H2O + phosphoenolpyruvate <-> 8-phosphonato-3-deoxy-D-manno-oct-2-ulosonate(3-) + phosphate  (intracellular)
   Genes: PAU_02522 or MetaCyc_GJQ0_2597_MONOMER

9. R05075, EC 2.3.1.-
   holo-[acyl-carrier protein] + Kdo2-lipid A(6-) <-> (KDO)2-(lauroyl)-lipid IVA + myristoyl-[acyl-carrier protein]  (intracellular)
   Genes: PAU_02464

10. R05146, EC 2.3.1.-
   (KDO)2-(lauroyl)-lipid IVA + holo-[acyl-carrier protein] <-> a dodecanoyl-[acp] + (KDO)2-lipid IVA  (intracellular)
   Genes: PAU_02703 or MetaCyc_GJQ0_2785_MONOMER

11. CMP-3-deoxy-D-manno-oct-2-ulosonate:(KDO)-lipid IVA 3-deoxy-D-manno-oct-2-ulosonate transferase, EC 2.4.99.13
   H(+) + CMP + (KDO)2-lipid IVA <-> (KDO)-lipid IVA + CMP-3-deoxy-D-manno-octulosonate  (intracellular)
   Genes: PAU_04360 or MetaCyc_GJQ0_4516_MONOMER

12. CMP-3-deoxy-D-manno-oct-2-ulosonate:lipid IVA 3-deoxy-D-manno-oct-2-ulosonate transferase, EC 2.4.99.12
   H(+) + (KDO)-lipid IVA + CMP <-> lipid IVA(4-) + CMP-3-deoxy-D-manno-octulosonate  (intracellular)
   Genes: PAU_04360 or MetaCyc_GJQ0_4516_MONOMER

13. ATP:2,3,2',3'-tetrakis(3-hydroxytetradecanoyl)-D-glucosaminyl-beta-D-1,6-glucosaminyl-alpha-phosphate 4-O'-phosphotransferase, EC 2.7.1.130
   H(+) + lipid IVA(4-) + ADP <-> lipid A disaccharide + ATP  (intracellular)
   Genes: PAU_02818 or MetaCyc_GJQ0_2899_MONOMER

14. UDP-2,3-bis(3-hydroxytetradecanoyl)glucosamine:2,3-bis-(3-hydroxytetradecanoyl)-alpha-D-glucosaminyl-1-phosphate 2,3-bis(3-hydroxytetradecanoyl)-glucosaminyltransferase, EC 2.4.1.182
   H(+) + lipid A disaccharide + UDP <-> UDP-2,3-bis(3-hydroxytetradecanoyl)-D-glucosamine(2-) + lipid X(2-)  (intracellular)
   Genes: PAU_00657 or MetaCyc_GJQ0_682_MONOMER

15. UDP-2,3-bis[(3R)-3-hydroxymyristoyl]-alpha-D-glucosamine 2,3-bis[(3R)-3-hydroxymyristoyl]-beta-D-glucosaminyl 1-phosphate phosphohydrolase, EC 3.6.1.54
   2 H(+) + lipid X(2-) + UMP(2-) <-> UDP-2,3-bis(3-hydroxytetradecanoyl)-D-glucosamine(2-) + H2O  (intracellular)
   Genes: PAU_00998 or MetaCyc_GJQ0_1040_MONOMER

16. (3R)-3-hydroxymyristoyl-[acyl-carrier protein]:UDP-3-O-[(3R)-3-hydroxymyristoyl]-alpha-D-glucosamine N-acetyltransferase, EC 2.3.1.191
   UDP-2,3-bis(3-hydroxytetradecanoyl)-D-glucosamine(2-) + holo-[acyl-carrier protein] <-> (3R)-3-Hydroxytetradecanoyl-[acyl-carrier protein] + UDP-3-O-[(3R)-3-hydroxytetradecanoyl]-D-glucosamine(1-)  (intracellular)
   Genes: PAU_00654

17. (R)-3-Hydroxytetradecanoly-[acyl-carrier-protein]:UDP-N-acetyl-glucosamine 3-O-(3-hydroxytetradecanoyl)transferase, EC 2.3.1.129
   UDP-3-O-[(3R)-3-hydroxytetradecanoyl]-N-acetyl-alpha-D-glucosamine + holo-[acyl-carrier protein] <-> (3R)-3-Hydroxytetradecanoyl-[acyl-carrier protein] + UDP-N-acetyl-alpha-D-glucosamine(2-)  (intracellular)
   Genes: PAU_00656

18. UDP-3-O-[(3R)-3-hydroxymyristoyl]-N-acetylglucosamine amidohydrolase, EC 3.5.1.108
   H2O + UDP-3-O-[(3R)-3-hydroxytetradecanoyl]-N-acetyl-alpha-D-glucosamine <-> UDP-3-O-[(3R)-3-hydroxytetradecanoyl]-D-glucosamine(1-) + acetate  (intracellular)
   Genes: PAU_01119 or MetaCyc_GJQ0_1164_MONOMER

19. D-glycero-alpha-D-manno-heptose 1,7-bisphosphate 7-phosphohydrolase, EC 3.1.3.83
   H2O + D-glycero-alpha-D-manno-heptose 1,7-bisphosphate <-> D-glycero-alpha-D-manno-heptose 1-phosphate + phosphate  (intracellular)
   Genes: PAU_00670

20. D-glycero-alpha-D-manno-heptose 7-phosphate aldose-ketose-isomerase, EC 5.3.1.28
   sedoheptulose 7-phosphate(2-) <-> D-glycero-alpha-D-manno-heptose 7-phosphate  (intracellular)
   Genes: PAU_03260

Genes: PAU_02816, MetaCyc_GJQ0_2897_MONOMER, PAU_03675, MetaCyc_GJQ0_3797_MONOMER, PAU_02818, MetaCyc_GJQ0_2899_MONOMER, PAU_00657, MetaCyc_GJQ0_682_MONOMER, PAU_03260, PAU_00670, MetaCyc_GJQ0_695_MONOMER, PAU_03547, MetaCyc_GJQ0_3666_MONOMER, PAU_02703, MetaCyc_GJQ0_2785_MONOMER, PAU_02464, PAU_04360, MetaCyc_GJQ0_4516_MONOMER, PAU_04353, MetaCyc_GJQ0_4509_MONOMER, PAU_00998, MetaCyc_GJQ0_1040_MONOMER, PAU_02522, MetaCyc_GJQ0_2597_MONOMER, PAU_00654, PAU_01119, MetaCyc_GJQ0_1164_MONOMER, PAU_00656

Subsystem: Lipopolysaccharide biosynthesis